Efferocytosis - Allorhizobium ampelinum
KEGG pathway avi04148
Organism: Allorhizobium ampelinum (Prokaryotes > Bacteria > Alphaproteobacteria > Allorhizobium)
Derived from the reference map by orthology, which does not show that the pathway is active here.
Class: Cellular Processes > Transport and catabolism

Genes:
rocF (Avi_5977): arginase [K01476; EC 3.5.3.1]
Avi_3377: ornithine decarboxylase protein [K01581; EC 4.1.1.17]
speF (Avi_3806): ornithine decarboxylase [K01581; EC 4.1.1.17]
petA (Avi_3205): ubiquinol-cytochrome c reductase iron-sulfur subunit [K00411; EC 7.1.1.8]
